Organism: Arachis ipaensis

Inferred computationally, by protein orthology, from the curated rice pathway; names of forms and residue numbers follow that pathway's proteins.

Steps, following the curated links (steps without a link are placed after those that make their inputs):

1. Carotene 7,8-desaturase
Inputs: O2 + hydrogen donor + neurosporene
Outputs: hydrogen acceptor + trans-lycopene + H2O
Takes place in: plastid stroma
Catalysed by: Araip.B03KK, 9,9'-di-cis-zeta-carotene desaturase activity (EC 1.3.5.6)
Where:
  trans-lycopene = lycopene
Next: step 2

2. trans-lycopene->gamma-carotene
Inputs: trans-lycopene
Outputs: gamma-carotene
Takes place in: plastid stroma
Catalysed by: Araip.9J3NW
Next: step 3

3. gamma-carotene->beta-carotene
Inputs: gamma-carotene
Outputs: beta-carotene
Takes place in: plastid stroma
Catalysed by: Araip.9J3NW

4. zeaxanthin+NAD(P)H+H++O2->antheraxanthin+NAD(P)++H2O
Inputs: zeaxanthin + NAD(P)H + O2 + H+
Outputs: antheraxanthin + NAD(P)+ + H2O
Takes place in: plastid stroma
Where:
  NAD(P)H = any of NADH, NADPH
  NAD(P)+ = any of NAD+, NADP+
Next: step 5

5. antheraxanthin+NAD(P)H+H++O2->violaxanthin+NAD(P)++H2O
Inputs: antheraxanthin + NAD(P)H + O2 + H+
Outputs: violaxanthin + NAD(P)+ + H2O
Takes place in: plastid stroma
Catalysed by: Homologues of zeaxanthin epoxidase (LOC_OS04G37619.1), zeaxanthin epoxidase activity (EC 1.14.15.21)
Where:
  violaxanthin = all-trans-violaxanthin
  Homologues of zeaxanthin epoxidase (LOC_OS04G37619.1) = any of Araip.320GW, Araip.P4XMZ
Next: step 6

6. violaxanthin+L-ascorbate->antheraxanthin+L-dehydro-ascorbate+H2O
Inputs: violaxanthin + L-ascorbate
Outputs: antheraxanthin + L-dehydro-ascorbate + H2O
Takes place in: plastid stroma
Catalysed by: Violaxanthin de-epoxidase [cytosol], violaxanthin de-epoxidase activity (EC 1.23.5.1)
Where:
  Violaxanthin de-epoxidase = any of Araip.D2YEW, Araip.YJ8QA
Next: step 5

7. delta-carotene->alpha-carotene
Inputs: delta-carotene
Outputs: alpha-carotene
Takes place in: plastid stroma
Catalysed by: Araip.9J3NW

8. zeinoxanthin+NADPH+O2->lutein+NADP++H2O
Inputs: zeinoxanthin + O2 + NADPH
Outputs: lutein + H2O + NADP+
Takes place in: plastid stroma
Catalysed by: Araip.64059

Genes (7): Araip.320GW, Araip.64059, Araip.9J3NW, Araip.B03KK, Araip.D2YEW, Araip.P4XMZ, Araip.YJ8QA

Pathway: Carotenoid biosynthesis
Plant Reactome R-AIP-1119449; GO: carotenoid biosynthetic process (GO:0016117)

Parent pathway: Secondary metabolism